# Photosynthesis > photophosphorylation > photosystem II > assembly > assembly factor (LTO1)

Organism: Oryza sativa ssp. japonica
Source: MapMan bin assignment (PLAZA 5.0)

Genes assigned to this bin (1):
- LOC4331512 (thiol-disulfide oxidoreductase LTO1)

Identifier: 1.1.1.3.18
Parent bin: Photosynthesis > photophosphorylation > photosystem II > assembly
